Methane metabolism - Sulfurovum indicum
KEGG pathway sinu00680
Organism: Sulfurovum indicum (Prokaryotes > Bacteria > Campylobacterota > Sulfurovum)
Derived from the reference map by orthology, which does not show that the pathway is active here.
Class: Metabolism > Energy metabolism

Methane is metabolized principally by methanotrophs and methanogens in the global carbon cycle. Methanotrophs consume methane as the only source of carbon, while methanogens produce methane as a metabolic byproduct. Methylotrophs, which are microorganisms that can obtain energy for growth by oxidizing one-carbon compounds, such as methanol and methane, are situated between methanotrophs and methanogens. Methanogens can obtain energy for growth by converting a limited number of substrates to methane under anaerobic conditions. Three types of methanogenic pathways are known: CO2 to methane, methanol to methane, and acetate to methane. Methanogens use 2-mercaptoethanesulfonate (CoM; coenzyme M) as the terminal methyl carrier in methanogenesis and have four enzymes for CoM biosynthesis. Coenzyme B-Coenzyme M heterodisulfide reductase (Hdr), requiring for the final reaction steps of methanogenic pathway, is divided into two types: cytoplasmic HdrABC in most methanogens and membrane-bound HdrED in Methanosarcina species. In methanotrophs and methyltrophs methane is oxidized to form formaldehyde, which is at the diverging point for further oxidation to CO2 for energy source and assimilation for biosynthesis. There are three pathways that convert formaldehyde to C2 or C3 compounds: serine pathway, ribulose monophosphate pathway, and xylulose monophosphate pathway. The first two pathways are found in prokaryotes and the third is found in yeast. As a special case of methylotrophs, various amines can be used as carbon sources in trimethylamine metabolism.

[Serine biosynthesis, glycerate-3P => serine (module M00020, partly present)]
(1) 3-Phospho-D-glycerate => 3-Phosphonooxypyruvate. 3-Phospho-D-glycerate + NAD+ <=> 3-Phosphonooxypyruvate + NADH + H+ (R01513, EC 1.1.1.95). Catalysed by D-3-phosphoglycerate dehydrogenase / 2-oxoglutarate reductase: IMZ28_08145.
(2) 3-Phosphonooxypyruvate => O-Phospho-L-serine. Reaction R04173. No gene is listed for this step.
(3) O-Phospho-L-serine => L-Serine. O-Phospho-L-serine + H2O <=> L-Serine + Orthophosphate (R00582, EC 3.1.3.3). Catalysed by phosphoserine phosphatase: serB (IMZ28_04470).

[Formaldehyde assimilation, xylulose monophosphate pathway (module M00344, partly present)]
(1) Formaldehyde => Glycerone. Reaction R01440. No gene is listed for this step.
(2) Glycerone => Glycerone phosphate. Reaction R01011. No gene is listed for this step.
(3) Glycerone phosphate <=> D-Fructose 1,6-bisphosphate. D-Fructose 1,6-bisphosphate <=> Glycerone phosphate + D-Glyceraldehyde 3-phosphate (R01068, EC 4.1.2.13). Catalysed by fructose-bisphosphate aldolase, class II: fbaA (IMZ28_02990).
(4) D-Fructose 1,6-bisphosphate => D-Fructose 6-phosphate. D-Fructose 1,6-bisphosphate + H2O <=> D-Fructose 6-phosphate + Orthophosphate (R00762, EC 3.1.3.11). Catalysed by fructose-1,6-bisphosphatase I: IMZ28_05440.

[Further reactions]
Glycine => L-Serine. 5,10-Methylenetetrahydrofolate + Glycine + H2O <=> Tetrahydrofolate + L-Serine (R00945, EC 2.1.2.1). Catalysed by glycine hydroxymethyltransferase: IMZ28_08515.
2-Phospho-D-glycerate <=> Phosphoenolpyruvate. 2-Phospho-D-glycerate <=> Phosphoenolpyruvate + H2O (R00658, EC 4.2.1.11). Catalysed by enolase 1/2/3: eno (IMZ28_10405).
Oxaloacetate => (S)-Malate. (S)-Malate + NAD+ <=> Oxaloacetate + NADH + H+ (R00342, EC 1.1.1.37). Catalysed by malate dehydrogenase: IMZ28_08080, IMZ28_08085.
Acetate <=> Acetyl-CoA. ATP + Acetate + CoA <=> AMP + Diphosphate + Acetyl-CoA (R00235, EC 6.2.1.1). Catalysed by acetyl-CoA synthetase: acs (IMZ28_05320), acs (IMZ28_05325).
(2R)-3-Sulfolactate => 3-Sulfopyruvate. (2R)-3-Sulfolactate + NAD+ <=> 3-Sulfopyruvate + NADH + H+ (R07136, EC 1.1.1.37). Catalysed by malate dehydrogenase: IMZ28_08080, IMZ28_08085.
D-Fructose 6-phosphate => D-Fructose 1,6-bisphosphate. ATP + D-Fructose 6-phosphate <=> ADP + D-Fructose 1,6-bisphosphate (R00756, EC 2.7.1.11). Catalysed by 6-phosphofructokinase 1: IMZ28_05090.
CO2 <=> CO. CO + H2O + 2 Oxidized ferredoxin <=> CO2 + 2 Reduced ferredoxin + 2 H+ (R07157, EC 1.2.7.4). Catalysed by anaerobic carbon-monoxide dehydrogenase iron sulfur subunit: IMZ28_06735.
L-Serine => 5,10-Methylenetetrahydromethanopterin. L-Serine + 5,6,7,8-Tetrahydromethanopterin <=> 5,10-Methylenetetrahydromethanopterin + Glycine + H2O (R09099, EC 2.1.2.1). Catalysed by glycine hydroxymethyltransferase: IMZ28_08515.
2-Phospho-D-glycerate <=> 3-Phospho-D-glycerate (R01518, EC 5.4.2.12). Catalysed by 2,3-bisphosphoglycerate-independent phosphoglycerate mutase: IMZ28_01345.
CO2 => Formate. Formate + NADP+ <=> CO2 + NADPH + H+ (R00134, EC 1.17.1.10). Catalysed by formate dehydrogenase (NADP+) beta subunit: IMZ28_01145.
Formate => CO2. Formate + NAD+ <=> H+ + CO2 + NADH (R00519, EC 1.17.1.9). Catalysed by formate dehydrogenase major subunit: IMZ28_07340, IMZ28_09640; formate dehydrogenase iron-sulfur subunit: IMZ28_07335; formate dehydrogenase subunit gamma: IMZ28_07330.
Acetyl-CoA => Pyruvate. 2 Reduced ferredoxin + Acetyl-CoA + CO2 + 2 H+ <=> 2 Oxidized ferredoxin + Pyruvate + CoA (R01196, EC 1.2.7.1). Catalysed by pyruvate ferredoxin oxidoreductase alpha subunit: IMZ28_09835; pyruvate ferredoxin oxidoreductase beta subunit: IMZ28_09830; pyruvate ferredoxin oxidoreductase delta subunit: IMZ28_09840; pyruvate ferredoxin oxidoreductase gamma subunit: IMZ28_09845.
Pyruvate => Phosphoenolpyruvate. ATP + Pyruvate + H2O <=> AMP + Phosphoenolpyruvate + Orthophosphate (R00199, EC 2.7.9.2). Catalysed by pyruvate, water dikinase: ppsA (IMZ28_05335).

[Compounds on the reference map, across all species]
CO2; Pyruvate; Acetyl-CoA; Acetate; Oxaloacetate; Glycine; Glyoxylate; Formate; L-Serine; Formaldehyde; Phosphoenolpyruvate; L-Tyrosine; D-Fructose 6-phosphate; Tetrahydrofolate; Glycerone phosphate; D-Glyceraldehyde 3-phosphate; Methanol; 5,10-Methylenetetrahydrofolate; (S)-Malate; Hydroxypyruvate; Glycerone; 3-Phospho-D-glycerate; D-Ribulose 5-phosphate; Methylamine; Acetyl phosphate; D-Xylulose 5-phosphate; CO; D-Glycerate; 2-Oxoadipate; D-Fructose 1,6-bisphosphate; Tyramine; Dimethylamine; Trimethylamine; Sulfoacetaldehyde; 2-Phospho-D-glycerate; Methanofuran; Coenzyme F420; Formylmethanofuran; O-Phospho-L-serine; S-Formylglutathione; N-Methyl-L-glutamate; Reduced coenzyme F420; Trimethylamine N-oxide; 5,6,7,8-Tetrahydromethanopterin; 5-Formyl-5,6,7,8-tetrahydromethanopterin; Methane; 3-Phosphonooxypyruvate; Coenzyme M; 2-(Methylthio)ethanesulfonate; 5,10-Methenyltetrahydromethanopterin; L-Malyl-CoA; 5,10-Methylenetetrahydromethanopterin; 5-Methyl-5,6,7,8-tetrahydromethanopterin; Coenzyme B; 5-Amino-6-(1-D-ribitylamino)uracil; Coenzyme M 7-mercaptoheptanoylthreonine-phosphate heterodisulfide; 3-Sulfopyruvate; D-arabino-Hex-3-ulose 6-phosphate; (2R)-O-Phospho-3-sulfolactate; (2R)-3-Sulfolactate; S-(Hydroxymethyl)glutathione; (R)-(Homo)2-citrate; 2-Oxopimelate; 2-Oxosuberate; 7-Oxoheptanoic acid; 7-Mercaptoheptanoic acid; 7-Mercaptoheptanoylthreonine; (-)-threo-Iso(homo)2-citrate; (R)-(Homo)3-citrate; (-)-threo-Iso(homo)3-citrate; 5-Methyl-H4SPT; Tetrahydrosarcinapterin; Coenzyme F420-3; Coenzyme F420-1; Coenzyme F420-0; 7,8-Didemethyl-8-hydroxy-5-deazariboflavin; (2S)-Lactyl-2-diphospho-5'-guanosine; (2S)-2-Phospholactate; cis-(Homo)2-aconitate; cis-(Homo)3-aconitate; gamma-Glutamyltyramine; (5-Formylfuran-3-yl)methyl phosphate; [5-(Aminomethyl)furan-3-yl]methyl phosphate; [5-(Aminomethyl)furan-3-yl]methyl diphosphate; (4-{4-[2-(gamma-L-Glutamylamino)ethyl]phenoxymethyl}furan-2-yl)methanamine; 5-Amino-5-(4-hydroxybenzyl)-6-(D-ribitylimino)-5,6-dihydrouracil; Dehydro coenzyme F420-0; Enolpyruvoyl-2-diphospho-5'-guanosine

[Related pathways]
Glycolysis / Gluconeogenesis; Pentose phosphate pathway; Glycine, serine and threonine metabolism; Lysine biosynthesis; Glyoxylate and dicarboxylate metabolism; Other carbon fixation pathways; Riboflavin metabolism; Folate biosynthesis; Nitrogen metabolism; Sulfur metabolism
